plastoquinol-9 biosynthesis I

Organism: Sorghum bicolor
Source: SorghumBicolorCyc table of 20230103 (computationally predicted pathway/genome database)

Reactions in order:
1. 3-(4-hydroxyphenyl)pyruvate + dioxygen => CO2 + homogentisate (EC 1.13.11.27; 4-HYDROXYPHENYLPYRUVATE-DIOXYGENASE-RXN)
   enzyme: 4-hydroxyphenylpyruvate dioxygenase, encoded by Sobic.004G053700, Sobic.002G104200, Sobic.002G105600
2. all-trans-nonaprenyl diphosphate + homogentisate + H+ => 2-methyl-6-all-trans-nonaprenyl-1,4-benzoquinol + CO2 + diphosphate (EC 2.5.1.117; RXN-2761)
   enzyme: homogentisate solanyltransferase, encoded by Sobic.005G019100, Sobic.004G209000, Sobic.002G351600
3. S-adenosyl-L-methionine + 2-methyl-6-all-trans-nonaprenyl-1,4-benzoquinol => plastoquinol-9 + S-adenosyl-L-homocysteine + H+ (EC 2.1.1.295; RXN-2762)
   enzyme: 2-methyl-6-solanyl-1,4-benzoquinone methyltransferase, encoded by Sobic.008G171300, Sobic.008G171000

Genes (8): Sobic.004G053700, Sobic.002G104200, Sobic.002G105600, Sobic.005G019100, Sobic.004G209000, Sobic.002G351600, Sobic.008G171300, Sobic.008G171000

Identifier: PWY-1581
Synonyms: plastoquinone biosynthesis I; plastoquinone-9 biosynthesis I; plastoquinol biosynthesis I
Pathway class: Plastoquinol Biosynthesis
Part of: superpathway of plastoquinol biosynthesis
Evidence in the reference record: computational, experimental
References: PMID 11959123, 20400515

Summary (from the reference record of this pathway):
Plastoquinone, like ubiquinone, is a benzoquinone electron carrier. Plastoquinone is a member of the photosynthetic electron transport chain and is also a cofactor involved in the desaturation of phytoene in the synthesis of carotenoid, a photosynthetic pigment. It is found in higher plants, cyanobacteria and red, brown and green algae. Plastoquinone was isolated originally in in 1946 from alfalfa, but was not identified at the time. It was rediscovered in 1959 and its structure described in the same year (see [PMID 7022156]). The pathway for the biosynthesis of plastoquinone in plants starts with 3-(4-hydroxyphenyl)pyruvate, which is converted to homogentisate. homogentisate is a branching point in the formation of plastoquinones and tocopherols. The committed step in plastoquinone biosynthesis is condensation of homogentisate and all-trans-nonaprenyl diphosphate, which is catalyzed by homogentisate solanyltransferase. A different enzyme (homogentisate phytyltransferase) catalyzes the condensation of homogentisate with phytyl diphosphate, the committed step for biosynthesis of tocopherols (see vitamin E biosynthesis (tocopherols)). There is some indication that the pathway for plastoquinone biosynthesis in cyanobacteria may be different than that of plants. Inactivation of the cyanobacterial MONOMER-13901, which catalyzes the conversion of 3-(4-hydroxyphenyl)pyruvate to homogentisate, while abolishing tocopherol biosynthesis, had no effect on the synthesis of plastoquinone [PMID 12123828]. This finding suggests that plastoquinone may be synthesized in cyanobacteria by a different pathway. However, such an alternative pathway has not been described.
